superpathway of pyrimidine deoxyribonucleotides de novo biosynthesis

Organism: Brassica oleracea var. capitata
Source: Boleracea_capitataCyc enzyme list, placed on PMN pathways by enzyme name (computationally predicted pathway/genome database)

Identifier: PWY-7211
Pathway class: Pyrimidine Deoxyribonucleotide De Novo Biosynthesis
Sub-pathways: UTP and CTP de novo biosynthesis; UMP biosynthesis I; superpathway of pyrimidine ribonucleotides de novo biosynthesis; pyrimidine deoxyribonucleotides de novo biosynthesis I
Linked pathways: L-glutamine -> L-glutamine biosynthesis I; L-aspartate -> L-aspartate biosynthesis

Summary (from the reference record of this pathway):
General Background Pyrimidine and purine nucleoside triphosphates are the activated precursors of DNA and RNA. The pyrimidine deoxyribonucleoside triphosphate dCTP and dTTP are incorporated into DNA while the ribonucleoside triphosphates CTP and UTP are incorporated into RNA. In addition, their diphosphates form activated derivatives of other molecules, such as UDP-α-D-glucose, CMP-3-deoxy-β-D-manno-octulosonate and dTDP-α-D-fucopyranose, for use in biosynthesis of polysaccharides, glycoproteins and phospholipids [PMID 9576794, 12369616, 16024685, 16669783]. In addition to de novo biosynthesis, salvage pathways reutilize exogenous free bases and nucleosides and some of the resulting pyrimidine nucleotides can enter the de novo biosynthesis pathways (see pyrimidine ribonucleosides salvage I, pyrimidine nucleobases salvage I and pyrimidine deoxyribonucleosides salvage). The de novo biosynthetic pathways consume relatively large amounts of high energy phosphate and reducing power, and thus organisms prefer to use salvage pathways when possible. However, the de novo biosynthetic pathways are necessary when exogenous precursors are limiting. In order to conserve resources, the de novo pathways are regulated both by allosteric enzymes and at the gene expression level. These essential, evolutionarily conserved biosynthetic and salvage pathways are found in both prokaryotes and eukaryotes. The pyrimidine nucleotide de novo biosynthetic pathway derives in part from the central metabolic precursors oxaloacetate and D-ribose 5-phosphate. L-aspartate, a precursor of pyrimidine ribonucleotides, is derived from oxaloacetate, which is generated in the TCA cycle. About This Pathway This superpathway illustrates the universal do novo biosynthetic route for producing pyrimidine ribonucleotides (CDP and UDP), and the most common route in which these ribonucleotides are converted to the deoxyribonucleotides, including the DNA-specific thymine deoxyribonucleoside triphosphate dTTP. This pathway is universal, and is found in archaea, bacteria, fungi, plants and animals. Deoxyribonucleotides are synthesized by reduction of ribonucleotides at the C2' position, which in this pathway is catalyzed by the rate-limiting enzyme EC 1.17.4.1, ribonucleoside-diphosphate reductase. Since this enzyme, which plays a central role in DNA replication and repair, can only perform the reduction of nucleoside-diphosphates, the conversion of the product of de novo biosynthesis, UMP, to a deoxyuridine form requires phosphorylation to UDP followed by reduction to dUDP. Likewise, reduction of the first cytidine-nucleotide that is formed de novo, CTP, to a deoxycytidine form requires dephosphorylation to CDP followed by reduction to dCDP. Formation of the DNA-specific end product dTTP requires reductive methylation of dUMP to dTMP by 5,10-methylenetetrahydropteroyl mono-L-glutamate catalyzed by thymidylate synthase (EC 2.1.1.45). The enzyme only accepts the mono-phosphorylated form dUMP. Thus, the first deoxyuridine nucleotide that is formed, dUDP, needs to be converted to the monophosphate form. This is done in two steps - phosphorylation to dUTP, followed by the removal of a diphosphate group, resulting in dUMP. Once dTMP is formed, two phosphorylations follow to form dTTP. The first step is catalyzed by the highly specific thymidylate kinase, while the second step is catalyzed by the broad substrate range enzyme nucleoside diphosphate kinase. In organisms that contain the enzyme dCTP deaminase (EC 3.5.4.13"), a second route forms dUMP from dCDP. dCDP is phosphorylated to dCTP, followed by deamination to dUTP and hydrolysis to dUMP (see pyrimidine deoxyribonucleotides de novo biosynthesis II).

Reaction steps:
[UMP biosynthesis I]
1. 2 ATP + L-glutamine + hydrogen carbonate + H2O => L-glutamate + carbamoyl phosphate + 2 ADP + phosphate + 2 H+ (EC 6.3.5.5; CARBPSYN-RXN)
   enzyme: carbamoyl phosphate synthetase, encoded by Bol030230, Bol022500, Bol028561, Bol023919
2. L-aspartate + carbamoyl phosphate => H+ + N-carbamoyl-L-aspartate + phosphate (EC 2.1.3.2; ASPCARBTRANS-RXN)
   enzyme: aspartate carbamoyltransferase, encoded by Bol018848, Bol004728
3. H+ + N-carbamoyl-L-aspartate => (S)-dihydroorotate + H2O (EC 3.5.2.3; DIHYDROOROT-RXN)
   enzyme: dihydroorotase, encoded by Bol042064, Bol014981
4. an electron-transfer quinone + (S)-dihydroorotate [in] => an electron-transfer quinol + orotate [in] (EC 1.3.5.2; DIHYDROOROTATE-DEHYDROGENASE-RXN; location: inner membrane (sensu Gram-negative Bacteria))
   enzyme: dihydroorotate dehydrogenase, encoded by Bol036249, Bol017094
5. 5-phospho-α-D-ribose 1-diphosphate + orotate => orotidine 5'-phosphate + diphosphate (EC 2.4.2.10; OROPRIBTRANS-RXN)
   enzyme: orotate phosphoribosyltransferase, encoded by Bol038836, Bol031967, Bol008617, Bol014046
6. orotidine 5'-phosphate + H+ => UMP + CO2 (EC 4.1.1.23; OROTPDECARB-RXN)
   enzyme: orotidine-5'-phosphate decarboxylase, encoded by Bol038836, Bol031967, Bol008617, Bol014046
[UTP and CTP de novo biosynthesis]
7. ATP + UMP => ADP + UDP (EC 2.7.4.22, 2.7.4.14; RXN-12002)
   enzyme: UMP kinase, encoded by Bol044521, Bol022879, Bol032458, Bol022293, Bol039515
8. ATP + UDP => ADP + UTP (EC 2.7.4.6; UDPKIN-RXN)
   no enzyme is linked to this step in the database
9. ATP + UTP + L-glutamine + H2O => 2 H+ + ADP + phosphate + CTP + L-glutamate (EC 6.3.4.2; CTPSYN-RXN)
   enzyme: CTP synthetase, encoded by Bol027396, Bol035485, Bol010282, Bol016565, Bol024339, Bol007337, Bol028342
[pyrimidine deoxyribonucleotides de novo biosynthesis I]
10. UDP + a reduced thioredoxin => dUDP + an oxidized thioredoxin + H2O (EC 1.17.4.1; UDPREDUCT-RXN)
   enzyme: ribonucleoside-diphosphate reductase, encoded by Bol044451, Bol009760, Bol021856, Bol037297, Bol008559, Bol008558, Bol016022, Bol043383, Bol043382, Bol031137, Bol006307, Bol042856, Bol028728
11. ATP + dUDP => ADP + dUTP (EC 2.7.4.6; DUDPKIN-RXN)
   no enzyme is linked to this step in the database
12. dUTP + H2O => H+ + dUMP + diphosphate (EC 3.6.1.23, 3.6.1.9; DUTP-PYROP-RXN)
   enzyme: dUTP diphosphatase, encoded by Bol024492
13. a 5,10-methylenetetrahydrofolate + dUMP => dTMP + a 7,8-dihydrofolate (EC 2.1.1.45; THYMIDYLATESYN-RXN)
   enzyme: thymidylate synthase, encoded by Bol015042, Bol042649, Bol013678
14. ATP + dTMP => ADP + dTDP (EC 2.7.4.12, 2.7.4.13, 2.7.4.9; DTMPKI-RXN)
   enzyme: dTMP kinase, encoded by Bol017302, Bol045159
15. ATP + dTDP => ADP + dTTP (EC 2.7.4.6; DTDPKIN-RXN)
   no enzyme is linked to this step in the database
16. H2O + CTP => H+ + phosphate + CDP (EC 3.6.1.15; RXN-12195)
   no enzyme is linked to this step in the database
17. CDP + a reduced thioredoxin => dCDP + an oxidized thioredoxin + H2O (EC 1.17.4.1; CDPREDUCT-RXN)
   enzyme: ribonucleoside-diphosphate reductase, encoded by Bol044451, Bol009760, Bol021856, Bol037297, Bol008559, Bol008558, Bol016022, Bol043383, Bol043382, Bol031137, Bol006307, Bol042856, Bol028728
18. ATP + dCDP => ADP + dCTP (EC 2.7.4.6; DCDPKIN-RXN)
   no enzyme is linked to this step in the database

Genes (45): Bol030230, Bol022500, Bol028561, Bol023919, Bol018848, Bol004728, Bol042064, Bol014981, Bol036249, Bol017094, Bol038836, Bol031967, Bol008617, Bol014046, Bol044521, Bol022879, Bol032458, Bol022293, Bol039515, Bol027396, Bol035485, Bol010282, Bol016565, Bol024339, Bol007337, Bol028342, Bol044451, Bol009760, Bol021856, Bol037297, Bol008559, Bol008558, Bol016022, Bol043383, Bol043382, Bol031137, Bol006307, Bol042856, Bol028728, Bol024492, Bol015042, Bol042649, Bol013678, Bol017302, Bol045159
